One subsystem of AGORA2 Dorea longicatena ERR2221271, a genome-scale metabolic model of Dorea longicatena ERR2221271, version 2.01: 5 reactions and 2 genes.

- chorismate + L-glutamine → anthranilate + L-glutamate + proton + Pyruvate in the cytosol. anthranilate synthase (EC 4.1.3.27), encoded by ERR2221271.contigs.RAST.CDS.2116 and unknown gene.
- chorismate + Ammonium → anthranilate + Water + proton + Pyruvate in the cytosol. anthranilate synthase 2 (EC 4.1.3.27), encoded by ERR2221271.contigs.RAST.CDS.2116 and unknown gene.
- C-(3-Indolyl)-glycerol 3-phosphate + L-serine → Glyceraldehyde 3-phosphate + Water + L-tryptophan in the cytosol. tryptophan synthase (indoleglycerol phosphate) (EC 4.2.1.20), encoded by unknown gene and ERR2221271.contigs.RAST.CDS.2117.
- C-(3-Indolyl)-glycerol 3-phosphate ⇌ Glyceraldehyde 3-phosphate + Indole in the cytosol. (1S,2R)-1-C-(indol-3-yl)glycerol 3-phosphate (EC 4.2.1.20), encoded by unknown gene and ERR2221271.contigs.RAST.CDS.2117.
- Indole + L-serine → Water + L-tryptophan in the cytosol. tryptophan synthase (indole) (EC 4.2.1.122, 4.2.1.20), encoded by unknown gene and ERR2221271.contigs.RAST.CDS.2117.

Subsystem: Tryptophan metabolism